MapMan bin: Lipid metabolism > glycerolipid biosynthesis > phosphatidylethanolamine > mitochondrial phosphatidylserine decarboxylation pathway > membrane juxtaposition-dependent route > MICOS complex
Species: Setaria italica
Database: MapMan bin assignment (PLAZA 5.0)
Identifier: 5.2.4.3.2.1
Parent bin: Lipid metabolism > glycerolipid biosynthesis > phosphatidylethanolamine > mitochondrial phosphatidylserine decarboxylation pathway > membrane juxtaposition-dependent route
Child terms with annotated genes: Lipid metabolism > glycerolipid biosynthesis > phosphatidylethanolamine > mitochondrial phosphatidylserine decarboxylation pathway > membrane juxtaposition-dependent route > MICOS complex > component Mic60 (1); Lipid metabolism > glycerolipid biosynthesis > phosphatidylethanolamine > mitochondrial phosphatidylserine decarboxylation pathway > membrane juxtaposition-dependent route > MICOS complex > component Mic10 (1); Lipid metabolism > glycerolipid biosynthesis > phosphatidylethanolamine > mitochondrial phosphatidylserine decarboxylation pathway > membrane juxtaposition-dependent route > MICOS complex > component DGS1 (1)

Lipid metabolism > glycerolipid biosynthesis > phosphatidylethanolamine > mitochondrial phosphatidylserine decarboxylation pathway > membrane juxtaposition-dependent route > MICOS complex > component Mic60 (1):
Seita.7G255400

Lipid metabolism > glycerolipid biosynthesis > phosphatidylethanolamine > mitochondrial phosphatidylserine decarboxylation pathway > membrane juxtaposition-dependent route > MICOS complex > component Mic10 (1):
- Seita.9G017900

Lipid metabolism > glycerolipid biosynthesis > phosphatidylethanolamine > mitochondrial phosphatidylserine decarboxylation pathway > membrane juxtaposition-dependent route > MICOS complex > component DGS1 (1):
Seita.9G400300
